Dimethylallyl diphosphate biosynthesis in Lederbergia lenta

Class: Isoprenoid biosynthesis. Proteins placed by automatic annotation (unreviewed entries).

Sub-pathway: dimethylallyl diphosphate from (2E)-4-hydroxy-3-methylbutenyl diphosphate
Step 1 of 1: 4-hydroxy-3-methylbut-2-enyl diphosphate reductase (EC 1.17.7.4). Genes: ispH (NCTC4824_01679, A0A2X4WE97)
  isopentenyl diphosphate + 2 oxidized [2Fe-2S]-[ferredoxin] + H2O = (2E)-4-hydroxy-3-methylbut-2-enyl diphosphate + 2 reduced [2Fe-2S]-[ferredoxin] + 2 H(+) [RHEA:24488]
  dimethylallyl diphosphate + 2 oxidized [2Fe-2S]-[ferredoxin] + H2O = (2E)-4-hydroxy-3-methylbut-2-enyl diphosphate + 2 reduced [2Fe-2S]-[ferredoxin] + 2 H(+) [RHEA:24825]
